# Enzyme classification > EC_6 ligases > EC_6.4 ligase forming carbon-carbon bond

Organism: Zoysia japonica ssp. nagirizaki
Source: MapMan bin assignment (PLAZA 5.0)

Genes assigned to this bin (1):
- Zjn_sc00088.1.g01730.1.sm.mkhc

Identifier: 50.6.4
Parent bin: Enzyme classification > EC_6 ligases
